TRNA-queuosine biosynthesis in Macrococcoides canis

Class: tRNA modification. Proteins placed by automatic annotation (unreviewed entries).

Member: preQ1 synthase (EC 1.7.1.13). Genes: queF (MCCS_06850, A0A1W7A9N0)
  7-aminomethyl-7-carbaguanine + 2 NADP(+) = 7-cyano-7-carbaguanine + 2 NADPH + 3 H(+) [RHEA:13409]
Member: tRNA-guanosine(34) preQ1 transglycosylase (EC 2.4.2.29). Genes: tgt (MCCS_16170, A0A1W7ACF3)
  7-aminomethyl-7-carbaguanine + guanosine(34) in tRNA = 7-aminomethyl-7-carbaguanosine(34) in tRNA + guanine [RHEA:24104]
Member: S-adenosylmethionine:tRNA ribosyltransferase-isomerase (EC 2.4.99.17). Genes: queA (MCCS_16180, A0A1W7ACB6)
  7-aminomethyl-7-carbaguanosine(34) in tRNA + S-adenosyl-L-methionine = epoxyqueuosine(34) in tRNA + adenine + L-methionine + 2 H(+) [RHEA:32155]
